# D-Amino acid metabolism - Campylobacter corcagiensis
KEGG pathway ccor00470
Organism: Campylobacter corcagiensis (Prokaryotes > Bacteria > Campylobacterota > Campylobacter)
Derived from the reference map by orthology, which does not show that the pathway is active here.
Class: Metabolism > Metabolism of other amino acids

[Reactions]
L-Histidine <=> D-Histidine (R12313, EC 5.1.1.24). Catalysed by histidine racemase: CCORG_1384.
D-Ornithine <=> 5-Amino-2-oxopentanoic acid. D-Ornithine + 2-Oxo acid <=> 5-Amino-2-oxopentanoic acid + D-Amino acid (R02459, EC 2.6.1.21). Catalysed by D-alanine transaminase: CCORG_1205.
D-Arginine <=> 5-Guanidino-2-oxopentanoate. D-Arginine + 2-Oxo acid <=> 5-Guanidino-2-oxopentanoate + D-Amino acid (R02924, EC 2.6.1.21). Catalysed by D-alanine transaminase: CCORG_1205.
L-Alanine <=> D-Alanine (R00401, EC 5.1.1.1). Catalysed by alanine racemase: alr (CCORG_1132).
D-Alanine <=> Pyruvate. D-Alanine + 2-Oxoglutarate <=> Pyruvate + D-Glutamate (R01148, EC 2.6.1.21). Catalysed by D-alanine transaminase: CCORG_1205.
D-Alanine => D-Alanyl-D-alanine. ATP + 2 D-Alanine <=> ADP + Orthophosphate + D-Alanyl-D-alanine (R01150, EC 6.3.2.4). Catalysed by D-alanine-D-alanine ligase: ddlA (CCORG_0801).
D-Alanine <=> Pyruvate. D-Amino acid + Pyruvate <=> 2-Oxo acid + D-Alanine (R01344, EC 2.6.1.21). Catalysed by D-alanine transaminase: CCORG_1205.
L-Aspartate <=> D-Aspartate (R00491, EC 5.1.1.13). Catalysed by aspartate racemase: CCORG_0964.
D-Glutamine => D-Glutamate. D-Glutamine + H2O <=> D-Glutamate + Ammonia (R01579, EC 3.5.1.2). Catalysed by phosphoribosylformylglycinamidine synthase subunit PurQ / glutaminase: purQ (CCORG_0919).
D-Glutamate => UDP-N-acetylmuramoyl-L-alanyl-D-glutamate. ATP + UDP-N-acetylmuramoyl-L-alanine + D-Glutamate <=> ADP + Orthophosphate + UDP-N-acetylmuramoyl-L-alanyl-D-glutamate (R02783, EC 6.3.2.9). Catalysed by UDP-N-acetylmuramoylalanine--D-glutamate ligase: murD (CCORG_0230).
D-Phenylalanine <=> Phenylpyruvate. D-Phenylalanine + 2-Oxoglutarate <=> Phenylpyruvate + D-Glutamate (R01582, EC 2.6.1.21). Catalysed by D-alanine transaminase: CCORG_1205.
meso-2,6-Diaminoheptanedioate => L-Lysine. meso-2,6-Diaminoheptanedioate <=> L-Lysine + CO2 (R00451, EC 4.1.1.20). Catalysed by diaminopimelate decarboxylase: lysA (CCORG_0190).
D-Lysine => 6-Amino-2-oxohexanoate. D-Lysine + 2-Oxo acid <=> 6-Amino-2-oxohexanoate + D-Amino acid (R02851, EC 2.6.1.21). Catalysed by D-alanine transaminase: CCORG_1205.
